Organism: Strongyloides ratti. Proteins placed by automatic annotation (unreviewed entries).

Sub-pathway: L-serine from 3-phospho-D-glycerate
Step 2 of 3: phosphoserine transaminase (EC 2.6.1.52). Genes: SRAE_2000331000 (A0A090LM82)
  O-phospho-L-serine + 2-oxoglutarate = 3-phosphooxypyruvate + L-glutamate [RHEA:14329]
  4-(phosphooxy)-L-threonine + 2-oxoglutarate = (R)-3-hydroxy-2-oxo-4-phosphooxybutanoate + L-glutamate [RHEA:16573]

Not placed at a step:
Other members. Genes: SRAE_X000209300 (A0A090KS62)

Pathway: L-serine biosynthesis (amino-acid biosynthesis) in Strongyloides ratti.
